AMP biosynthesis via salvage pathway in Pseudomonas orientalis

Class: Purine metabolism. Proteins placed by automatic annotation (unreviewed entries).

Sub-pathway: AMP from ADP
Step 1 of 1: adenylate kinase (EC 2.7.4.3). Genes: adk (SAMN04490197_5143, A0A1H2HRX7)
  AMP + ATP = 2 ADP [RHEA:12973]

Sub-pathway: AMP from adenine
Step 1 of 1: adenine phosphoribosyltransferase (EC 2.4.2.7). Genes: apt (SAMN04490197_2089, A0A0R3A2I4)
  AMP + diphosphate = 5-phospho-alpha-D-ribose 1-diphosphate + adenine [RHEA:16609]
